Organism: Celeribacter neptunius. Proteins placed by automatic annotation (unreviewed entries).

Sub-pathway: L-homocysteine from S-adenosyl-L-homocysteine
Step 1 of 1: adenosylhomocysteinase (EC 3.13.2.1). Genes: ahcY (SAMN04487991_2454, A0A1I3SGM1)
  S-adenosyl-L-homocysteine + H2O = L-homocysteine + adenosine [RHEA:21708]

Pathway: L-homocysteine biosynthesis (amino-acid biosynthesis) in Celeribacter neptunius.
